Adenosylcobalamin biosynthesis in Methylococcus geothermalis

Class: Cofactor biosynthesis. Proteins placed by automatic annotation (unreviewed entries).

Sub-pathway: adenosylcobalamin from cob(II)yrinate a,c-diamide
Step 2 of 7: corrinoid adenosyltransferase (EC 2.5.1.17). Genes: GNH96_10190 (A0A858Q8T2)
  2 cob(II)yrinate a,c diamide + reduced [electron-transfer flavoprotein] + 2 ATP = 2 adenosylcob(III)yrinate a,c-diamide + 2 triphosphate + oxidized [electron-transfer flavoprotein] + 3 H(+) [RHEA:11528]
  2 cob(II)alamin + reduced [electron-transfer flavoprotein] + 2 ATP = 2 adenosylcob(III)alamin + 2 triphosphate + oxidized [electron-transfer flavoprotein] + 3 H(+) [RHEA:28671]
Step 5 of 7: adenosylcobinamide-phosphate guanylyltransferase (EC 2.7.7.62); adenosylcobinamide kinase (EC 2.7.1.156). Genes: cobU (GNH96_03775, A0A858QBZ3)
  adenosylcob(III)inamide phosphate + GTP + H(+) = adenosylcob(III)inamide-GDP + diphosphate [RHEA:22712]
  adenosylcob(III)inamide + GTP = adenosylcob(III)inamide phosphate + GDP + H(+) [RHEA:15765]
  adenosylcob(III)inamide + ATP = adenosylcob(III)inamide phosphate + ADP + H(+) [RHEA:15769]
Step 7 of 7: adenosylcobinamide-GDP ribazoletransferase (EC 2.7.8.26). Genes: cobS (GNH96_03790, A0A858QC90)
  alpha-ribazole 5'-phosphate + adenosylcob(III)inamide-GDP = adenosylcob(III)alamin 5'-phosphate + GMP + H(+) [RHEA:23560]
  alpha-ribazole + adenosylcob(III)inamide-GDP = adenosylcob(III)alamin + GMP + H(+) [RHEA:16049]

Sub-pathway: precorrin-2 from uroporphyrinogen III
Step 1 of 1: uroporphyrinogen-III C-methyltransferase (EC 2.1.1.107); precorrin-2 dehydrogenase (EC 1.3.1.76); sirohydrochlorin ferrochelatase (EC 4.99.1.4). Genes: cobA (GNH96_08010, A0A858Q819)
  uroporphyrinogen III + 2 S-adenosyl-L-methionine = precorrin-2 + 2 S-adenosyl-L-homocysteine + H(+) [RHEA:32459]
  precorrin-2 + NAD(+) = sirohydrochlorin + NADH + 2 H(+) [RHEA:15613]
  siroheme + 2 H(+) = sirohydrochlorin + Fe(2+) [RHEA:24360]
